Organism: Eragrostis curvula
Source: MapMan bin assignment (PLAZA 5.0)

Genes assigned to this bin (1):
- EJB05_16997

MapMan bin: Nucleotide metabolism > pyrimidines > de novo biosynthesis > dihydroorotase
Identifier: 6.2.1.3
Parent bin: Nucleotide metabolism > pyrimidines > de novo biosynthesis
